MapMan bin: RNA biosynthesis > transcriptional regulation > C2C2 transcription factor superfamily > GATA trancription factor families > transcription factor (C-GATA)
Species: Gossypium hirsutum
Database: MapMan bin assignment (PLAZA 5.0)
Identifier: 15.5.1.3.2
Parent bin: RNA biosynthesis > transcriptional regulation > C2C2 transcription factor superfamily > GATA trancription factor families

Genes assigned to this bin (16):
Gohir.A01G126000, Gohir.A02G078901, Gohir.A03G177600, Gohir.A05G264500, Gohir.A06G031200, Gohir.A06G031300, Gohir.A12G016900, Gohir.A13G050400, Gohir.D01G113500, Gohir.D02G086250, Gohir.D02G201300, Gohir.D05G267000, Gohir.D06G030400, Gohir.D06G030500, Gohir.D12G017600, Gohir.D13G049200
